A KEGG organism pathway
Organism: Halyomorpha halys (brown marmorated stink bug) (Eukaryotes > Animals > Insects > other Insecta)
Derived from the reference map by orthology, which does not show that the pathway is active here.

Interactions and regulation (reference wiring, genes placed by orthology):
Key: -> activation, -| inhibition, => induced expression, =| repressed expression, --- binding, -+- dissociation, ..> indirect effect, -/- lost interaction, ... state change.
raptor --- 106678881 [MTOR]
106678881 [MTOR] --- Lst8
the complex of raptor + 106678881 [MTOR] + Lst8 -| the complex of Atg1 + Atg13 (phosphorylation)
the complex of raptor + 106678881 [MTOR] + Lst8 -> Tap42
Tap42 -> mts
mts -| the complex of Atg1 + Atg13 (dephosphorylation)
Atg1 -> Atg13
Pi3K59F/106677020 [PIK3C3] -> 1-Phosphatidyl-D-myo-inositol (phosphorylation)
Atg5 --- Atg12
Atg16/112210050 [ATG16L1] --- the complex of Atg12 + Atg5
the complex of Atg16/112210050 [ATG16L1] + Atg12 + Atg5 -> Atg8a (indirect effect)
the complex of Atg16/112210050 [ATG16L1] + Atg12 + Atg5 -> Atg3
Atg3 -> Atg8a
106683692 [ATG4] -> Atg8a
106683692 [ATG4] -| the complex of Atg8a + Phosphatidylethanolamine
Atg7 -> Atg12; Atg8a

Genes:
106677020: phosphatidylinositol 3-kinase catalytic subunit type 3-like [K00914; EC 2.7.1.137]
Pi3K59F (106683533): phosphatidylinositol 3-kinase catalytic subunit type 3 [K00914; EC 2.7.1.137]
mts (106687861): serine/threonine-protein phosphatase 2A catalytic subunit beta isoform isoform X1 [K04382; EC 3.1.3.16]
106678881: serine/threonine-protein kinase mTOR isoform X1 [K07203; EC 2.7.11.1]
raptor (106680843): regulatory-associated protein of mTOR isoform X1 [K07204]
Lst8 (106682702): target of rapamycin complex subunit lst8 [K08266]
Atg1 (106677115): serine/threonine-protein kinase ULK2 isoform X1 [K08269; EC 2.7.11.1]
Atg13 (106682084): autophagy-related protein 13 isoform X1 [K08331]
Vps15 (106679374): phosphoinositide 3-kinase regulatory subunit 4 [K08333; EC 2.7.11.1]
106677358: beclin-1-like protein isoform X1 [K08334]
Atg6 (106679143): beclin-1-like protein isoform X1 [K08334]
106680198: beclin-1-like protein [K08334]
106680210: beclin-1-like protein [K08334]
106680220: beclin-1-like protein [K08334]
106680226: beclin-1-like protein isoform X1 [K08334]
Atg12 (106690529): autophagy protein 12-like isoform X1 [K08336]
Atg7 (106678091): ubiquitin-like modifier-activating enzyme ATG7 [K08337]
Atg5 (106692107): autophagy protein 5 [K08339]
Atg8a (106692489): gamma-aminobutyric acid receptor-associated protein [K08341]
106683692: cysteine protease ATG4B-like [K08342; EC 3.4.22.-]
Atg3 (106683222): ubiquitin-like-conjugating enzyme ATG3 isoform X1 [K08343]
Tap42 (106687993): immunoglobulin-binding protein 1b [K17606]
Atg16 (106678717): autophagy-related protein 16-1 [K17890]
112210050: autophagy-related protein 16-1-like [K17890]
Atg2 (106684884): autophagy-related protein 2 homolog B [K17906]
Atg9 (106685278): autophagy-related protein 9A isoform X1 [K17907]
Atg18a (106681546): WD repeat domain phosphoinositide-interacting protein 2 isoform X1 [K17908]

Name of this pathway: Autophagy - other - Halyomorpha halys (brown marmorated stink bug)
KEGG pathway hhal04136
Class: Cellular Processes > Transport and catabolism
